Organism: Winkia neuii. Proteins placed by automatic annotation (unreviewed entries).

Sub-pathway: 1,4-dihydroxy-2-naphthoate from chorismate
Step 2 of 7: 2-succinyl-5-enolpyruvyl-6-hydroxy-3-cyclohexene-1-carboxylic-acid synthase (EC 2.2.1.9). Genes: menD (CYJ19_07390, A0A2I1ILM5)
  isochorismate + 2-oxoglutarate + H(+) = 5-enolpyruvoyl-6-hydroxy-2-succinyl-cyclohex-3-ene-1-carboxylate + CO2 [RHEA:25593]
Step 4 of 7: o-succinylbenzoate synthase (EC 4.2.1.113). Genes: menC (CYJ19_07385, A0A2I1IM31)
  (1R,6R)-6-hydroxy-2-succinyl-cyclohexa-2,4-diene-1-carboxylate = 2-succinylbenzoate + H2O [RHEA:10196]
Step 6 of 7: 1,4-dihydroxy-2-naphthoyl-CoA synthase (EC 4.1.3.36). Genes: menB (CYJ19_07375, A0A2I1ILM8)
  2-succinylbenzoyl-CoA + H(+) = 1,4-dihydroxy-2-naphthoyl-CoA + H2O [RHEA:26562]

Pathway: 1,4-dihydroxy-2-naphthoate biosynthesis (quinol/quinone metabolism) in Winkia neuii.
